Organism: Qingshengfaniella alkalisoli. Proteins placed by automatic annotation (unreviewed entries).

Sub-pathway: FAD from FMN
Step 1 of 1: FAD synthase (EC 2.7.7.2); riboflavin kinase (EC 2.7.1.26). Genes: FPZ52_01610 (A0A5B8ISN4)
  FMN + ATP + H(+) = FAD + diphosphate [RHEA:17237]
  riboflavin + ATP = FMN + ADP + H(+) [RHEA:14357]

Pathway: FAD biosynthesis (cofactor biosynthesis) in Qingshengfaniella alkalisoli.
